Pathway: Fatty acid biosynthesis - Rhinolophus hipposideros (lesser horseshoe bat)
KEGG pathway rhii00061
Organism: Rhinolophus hipposideros (lesser horseshoe bat) (Eukaryotes > Animals > Mammals > Chiroptera)
The steps and any description are KEGG's general ones. This genome's genes are matched to them by orthology.
Only part of this genome's gene assignments is listed here.
Class: Metabolism > Lipid metabolism

[Fatty acid biosynthesis, elongation (module M00083, complete in this genome)]
(1) Acetyl-[acyl-carrier protein] + Malonyl-[acyl-carrier protein] => Acetoacetyl-[acp]. Acetyl-[acyl-carrier protein] + Malonyl-[acyl-carrier protein] <=> Acetoacetyl-[acp] + CO2 + Acyl-carrier protein (R04355, EC 2.3.1.179, 2.3.1.85). Catalysed by fatty acid synthase, animal type: FASN (308489201); 3-oxoacyl-[acyl-carrier-protein] synthase II: OXSM (308507689).
(2) Acetoacetyl-[acp] <=> (3R)-3-Hydroxybutanoyl-[acyl-carrier protein]. (3R)-3-Hydroxybutanoyl-[acyl-carrier protein] + NADP+ <=> Acetoacetyl-[acp] + NADPH + H+ (R04533, EC 2.3.1.85). Catalysed by fatty acid synthase, animal type: FASN.
(3) (3R)-3-Hydroxybutanoyl-[acyl-carrier protein] <=> But-2-enoyl-[acyl-carrier protein]. (3R)-3-Hydroxybutanoyl-[acyl-carrier protein] <=> But-2-enoyl-[acyl-carrier protein] + H2O (R04428, EC 2.3.1.85). Catalysed by fatty acid synthase, animal type: FASN.
(4) But-2-enoyl-[acyl-carrier protein] <=> Butyryl-[acp]. Butyryl-[acp] + NADP+ <=> But-2-enoyl-[acyl-carrier protein] + NADPH + H+ (R04430, EC 2.3.1.85, 1.3.1.-). Catalysed by fatty acid synthase, animal type: FASN; mitochondrial enoyl-[acyl-carrier protein] reductase / trans-2-enoyl-CoA reductase: MECR (308500772).
(5) Butyryl-[acp] + Malonyl-[acyl-carrier protein] => 3-Oxohexanoyl-[acp]. Butyryl-[acp] + Malonyl-[acyl-carrier protein] <=> 3-Oxohexanoyl-[acp] + CO2 + Acyl-carrier protein (R04952, EC 2.3.1.179, 2.3.1.85). Catalysed by fatty acid synthase, animal type: FASN; 3-oxoacyl-[acyl-carrier-protein] synthase II: OXSM.
(6) 3-Oxohexanoyl-[acp] <=> (3R)-3-Hydroxyhexanoyl-[acyl-carrier protein]. (3R)-3-Hydroxyhexanoyl-[acyl-carrier protein] + NADP+ <=> 3-Oxohexanoyl-[acp] + NADPH + H+ (R04953, EC 2.3.1.85). Catalysed by fatty acid synthase, animal type: FASN.
(7) (3R)-3-Hydroxyhexanoyl-[acyl-carrier protein] <=> trans-Hex-2-enoyl-[acp]. (3R)-3-Hydroxyhexanoyl-[acyl-carrier protein] <=> trans-Hex-2-enoyl-[acp] + H2O (R04954, EC 2.3.1.85). Catalysed by fatty acid synthase, animal type: FASN.
(8) trans-Hex-2-enoyl-[acp] <=> Hexanoyl-[acp]. Hexanoyl-[acp] + NADP+ <=> trans-Hex-2-enoyl-[acp] + NADPH + H+ (R04956, EC 2.3.1.85, 1.3.1.-). Catalysed by fatty acid synthase, animal type: FASN; mitochondrial enoyl-[acyl-carrier protein] reductase / trans-2-enoyl-CoA reductase: MECR.
(9) Hexanoyl-[acp] + Malonyl-[acyl-carrier protein] => 3-Oxooctanoyl-[acp]. Hexanoyl-[acp] + Malonyl-[acyl-carrier protein] <=> 3-Oxooctanoyl-[acp] + CO2 + Acyl-carrier protein (R04957, EC 2.3.1.179, 2.3.1.85). Catalysed by fatty acid synthase, animal type: FASN; 3-oxoacyl-[acyl-carrier-protein] synthase II: OXSM.
(10) 3-Oxooctanoyl-[acp] <=> (3R)-3-Hydroxyoctanoyl-[acyl-carrier protein]. (3R)-3-Hydroxyoctanoyl-[acyl-carrier protein] + NADP+ <=> 3-Oxooctanoyl-[acp] + NADPH + H+ (R04536, EC 2.3.1.85). Catalysed by fatty acid synthase, animal type: FASN.
(11) (3R)-3-Hydroxyoctanoyl-[acyl-carrier protein] <=> trans-Oct-2-enoyl-[acp]. (3R)-3-Hydroxyoctanoyl-[acyl-carrier protein] <=> trans-Oct-2-enoyl-[acp] + H2O (R04537, EC 2.3.1.85). Catalysed by fatty acid synthase, animal type: FASN.
(12) trans-Oct-2-enoyl-[acp] <=> Octanoyl-[acp]. Octanoyl-[acp] + NADP+ <=> trans-Oct-2-enoyl-[acp] + NADPH + H+ (R04959, EC 2.3.1.85, 1.3.1.-). Catalysed by fatty acid synthase, animal type: FASN; mitochondrial enoyl-[acyl-carrier protein] reductase / trans-2-enoyl-CoA reductase: MECR.
(13) Octanoyl-[acp] + Malonyl-[acyl-carrier protein] => 3-Oxodecanoyl-[acp]. Octanoyl-[acp] + Malonyl-[acyl-carrier protein] <=> 3-Oxodecanoyl-[acp] + CO2 + Acyl-carrier protein (R04960, EC 2.3.1.179, 2.3.1.85). Catalysed by fatty acid synthase, animal type: FASN; 3-oxoacyl-[acyl-carrier-protein] synthase II: OXSM.
(14) 3-Oxodecanoyl-[acp] <=> (3R)-3-Hydroxydecanoyl-[acyl-carrier protein]. (3R)-3-Hydroxydecanoyl-[acyl-carrier protein] + NADP+ <=> 3-Oxodecanoyl-[acp] + NADPH (R04534, EC 2.3.1.85). Catalysed by fatty acid synthase, animal type: FASN.
(15) (3R)-3-Hydroxydecanoyl-[acyl-carrier protein] <=> trans-Dec-2-enoyl-[acp]. (3R)-3-Hydroxydecanoyl-[acyl-carrier protein] <=> trans-Dec-2-enoyl-[acp] + H2O (R04535, EC 2.3.1.85). Catalysed by fatty acid synthase, animal type: FASN.
(16) trans-Dec-2-enoyl-[acp] <=> Decanoyl-[acp]. Decanoyl-[acp] + NADP+ <=> trans-Dec-2-enoyl-[acp] + NADPH + H+ (R04962, EC 2.3.1.85, 1.3.1.-). Catalysed by fatty acid synthase, animal type: FASN; mitochondrial enoyl-[acyl-carrier protein] reductase / trans-2-enoyl-CoA reductase: MECR.
(17) Decanoyl-[acp] + Malonyl-[acyl-carrier protein] => 3-Oxododecanoyl-[acp]. Decanoyl-[acp] + Malonyl-[acyl-carrier protein] <=> 3-Oxododecanoyl-[acp] + CO2 + Acyl-carrier protein (R04963, EC 2.3.1.179, 2.3.1.85). Catalysed by fatty acid synthase, animal type: FASN; 3-oxoacyl-[acyl-carrier-protein] synthase II: OXSM.
(18) 3-Oxododecanoyl-[acp] <=> (3R)-3-Hydroxydodecanoyl-[acyl-carrier protein]. (3R)-3-Hydroxydodecanoyl-[acyl-carrier protein] + NADP+ <=> 3-Oxododecanoyl-[acp] + NADPH + H+ (R04964, EC 2.3.1.85). Catalysed by fatty acid synthase, animal type: FASN.
(19) (3R)-3-Hydroxydodecanoyl-[acyl-carrier protein] <=> trans-Dodec-2-enoyl-[acp]. (3R)-3-Hydroxydodecanoyl-[acyl-carrier protein] <=> trans-Dodec-2-enoyl-[acp] + H2O (R04965, EC 2.3.1.85). Catalysed by fatty acid synthase, animal type: FASN.
(20) trans-Dodec-2-enoyl-[acp] <=> Dodecanoyl-[acyl-carrier protein]. Dodecanoyl-[acyl-carrier protein] + NADP+ <=> trans-Dodec-2-enoyl-[acp] + NADPH + H+ (R04725, EC 2.3.1.85, 1.3.1.-). Catalysed by fatty acid synthase, animal type: FASN; mitochondrial enoyl-[acyl-carrier protein] reductase / trans-2-enoyl-CoA reductase: MECR.
(21) Dodecanoyl-[acyl-carrier protein] + Malonyl-[acyl-carrier protein] => 3-Oxotetradecanoyl-[acp]. Dodecanoyl-[acyl-carrier protein] + Malonyl-[acyl-carrier protein] <=> 3-Oxotetradecanoyl-[acp] + CO2 + Acyl-carrier protein (R04726, EC 2.3.1.179, 2.3.1.85). Catalysed by fatty acid synthase, animal type: FASN; 3-oxoacyl-[acyl-carrier-protein] synthase II: OXSM.
(22) 3-Oxotetradecanoyl-[acp] <=> (3R)-3-Hydroxytetradecanoyl-[acyl-carrier protein]. (3R)-3-Hydroxytetradecanoyl-[acyl-carrier protein] + NADP+ <=> 3-Oxotetradecanoyl-[acp] + NADPH + H+ (R04566, EC 2.3.1.85). Catalysed by fatty acid synthase, animal type: FASN.
(23) (3R)-3-Hydroxytetradecanoyl-[acyl-carrier protein] <=> trans-Tetradec-2-enoyl-[acp]. (3R)-3-Hydroxytetradecanoyl-[acyl-carrier protein] <=> trans-Tetradec-2-enoyl-[acp] + H2O (R04568, EC 2.3.1.85). Catalysed by fatty acid synthase, animal type: FASN.
(24) trans-Tetradec-2-enoyl-[acp] <=> Tetradecanoyl-[acp]. Tetradecanoyl-[acp] + NADP+ <=> trans-Tetradec-2-enoyl-[acp] + NADPH + H+ (R04967, EC 2.3.1.85, 1.3.1.-). Catalysed by fatty acid synthase, animal type: FASN; mitochondrial enoyl-[acyl-carrier protein] reductase / trans-2-enoyl-CoA reductase: MECR.
(25) Tetradecanoyl-[acp] + Malonyl-[acyl-carrier protein] => 3-Oxohexadecanoyl-[acp]. Tetradecanoyl-[acp] + Malonyl-[acyl-carrier protein] <=> 3-Oxohexadecanoyl-[acp] + CO2 + Acyl-carrier protein (R04968, EC 2.3.1.179, 2.3.1.85). Catalysed by fatty acid synthase, animal type: FASN; 3-oxoacyl-[acyl-carrier-protein] synthase II: OXSM.
(26) 3-Oxohexadecanoyl-[acp] <=> (3R)-3-Hydroxypalmitoyl-[acyl-carrier protein]. (3R)-3-Hydroxypalmitoyl-[acyl-carrier protein] + NADP+ <=> 3-Oxohexadecanoyl-[acp] + NADPH + H+ (R04543, EC 2.3.1.85). Catalysed by fatty acid synthase, animal type: FASN.
(27) (3R)-3-Hydroxypalmitoyl-[acyl-carrier protein] <=> trans-Hexadec-2-enoyl-[acp]. (3R)-3-Hydroxypalmitoyl-[acyl-carrier protein] <=> trans-Hexadec-2-enoyl-[acp] + H2O (R04544, EC 2.3.1.85). Catalysed by fatty acid synthase, animal type: FASN.
(28) trans-Hexadec-2-enoyl-[acp] <=> Hexadecanoyl-[acp]. Hexadecanoyl-[acp] + NADP+ <=> trans-Hexadec-2-enoyl-[acp] + NADPH + H+ (R04970, EC 2.3.1.85, 1.3.1.-). Catalysed by fatty acid synthase, animal type: FASN; mitochondrial enoyl-[acyl-carrier protein] reductase / trans-2-enoyl-CoA reductase: MECR.

[Fatty acid biosynthesis, initiation (module M00082, partly present)]
(1) Acetyl-CoA <=> Malonyl-CoA. ATP + Acetyl-CoA + HCO3- <=> ADP + Orthophosphate + Malonyl-CoA (R00742, EC 6.4.1.2). Catalysed by acetyl-CoA carboxylase / biotin carboxylase 2: ACACB (308492445).
(2) Malonyl-CoA => Malonyl-[acyl-carrier protein]. Malonyl-CoA + Acyl-carrier protein <=> CoA + Malonyl-[acyl-carrier protein] (R01626, EC 2.3.1.85). Catalysed by fatty acid synthase, animal type: FASN.
(3) From the substrate of step 1: Acetyl-CoA => Acetyl-[acyl-carrier protein]. Acetyl-CoA + Acyl-carrier protein <=> CoA + Acetyl-[acyl-carrier protein] (R01624, EC 2.3.1.85). Catalysed by fatty acid synthase, animal type: FASN.
(4) Acetyl-[acyl-carrier protein] + Malonyl-[acyl-carrier protein] => Acetoacetyl-[acp]. Reaction R04355 (FASN, OXSM), as in step 1 of module M00083.

[Further reactions]
* Hexadecanoic acid => Palmitoyl-CoA. ATP + Hexadecanoic acid + CoA <=> AMP + Palmitoyl-CoA + Diphosphate (R01280, EC 6.2.1.3). Catalysed by long-chain-fatty-acid---CoA ligase: ACSL6 (308491996), ACSL4 (308495452), ACSL1 (308497000), ACSL3 (308498578), ACSL5 (308507976).
* Acyl-[acyl-carrier protein] + Malonyl-[acyl-carrier protein] => 3-Oxoacyl-[acyl-carrier protein]. Acyl-[acyl-carrier protein] + Malonyl-[acyl-carrier protein] <=> 3-Oxoacyl-[acyl-carrier protein] + CO2 + Acyl-carrier protein (R02768, EC 2.3.1.179). Catalysed by 3-oxoacyl-[acyl-carrier-protein] synthase II: OXSM.
* trans-2,3-Dehydroacyl-[acyl-carrier protein] <=> Acyl-[acyl-carrier protein]. Acyl-[acyl-carrier protein] + NADP+ <=> trans-2,3-Dehydroacyl-[acyl-carrier protein] + NADPH + H+ (R01404, EC 1.3.1.-). Catalysed by fatty acid synthase, animal type: FASN; mitochondrial enoyl-[acyl-carrier protein] reductase / trans-2-enoyl-CoA reductase: MECR.
* Hexadecanoyl-[acp] + Malonyl-[acyl-carrier protein] => 3-Oxostearoyl-[acp]. Hexadecanoyl-[acp] + Malonyl-[acyl-carrier protein] <=> 3-Oxostearoyl-[acp] + Acyl-carrier protein + CO2 (R07762, EC 2.3.1.179). Catalysed by 3-oxoacyl-[acyl-carrier-protein] synthase II: OXSM.
* Tetradecanoyl-[acp] => Tetradecanoic acid. Tetradecanoyl-[acp] + H2O <=> Acyl-carrier protein + Tetradecanoic acid (R08159, EC 3.1.2.14). Catalysed by fatty acid synthase, animal type: FASN.
* Hexadecanoyl-[acp] => Hexadecanoic acid. Hexadecanoyl-[acp] + H2O <=> Acyl-carrier protein + Hexadecanoic acid (R01706, EC 2.3.1.85). Catalysed by fatty acid synthase, animal type: FASN.
* Malonyl-CoA + Acetyl-CoA => Long-chain fatty acid. Acetyl-CoA + n Malonyl-CoA + 2n NADPH + 2n H+ <=> Long-chain fatty acid + n CO2 + 2n NADP+ + (n+1) CoA + n H2O (R05188, EC 2.3.1.85). Catalysed by fatty acid synthase, animal type: FASN.
* Long-chain fatty acid => Long-chain acyl-CoA. ATP + Long-chain fatty acid + CoA <=> AMP + Diphosphate + Long-chain acyl-CoA (R00390, EC 6.2.1.3). Catalysed by long-chain-fatty-acid---CoA ligase: ACSL6, ACSL4, ACSL1, ACSL3, ACSL5.

[Modules complete in this genome]
* beta-Oxidation, acyl-CoA synthesis (M00086)
* Fatty acid biosynthesis, elongation (M00083)
